Methylglyoxal degradation in Aeromonas diversa CDC 2478-85

Class: Secondary metabolite metabolism. Proteins placed by automatic annotation (unreviewed entries).

Sub-pathway: (R)-lactate from methylglyoxal
Step 1 of 2: lactoylglutathione lyase (EC 4.4.1.5). Genes: G114_19086 (N9VFA6)
  (R)-S-lactoylglutathione = methylglyoxal + glutathione [RHEA:19069]
Step 2 of 2: hydroxyacylglutathione hydrolase (EC 3.1.2.6). Genes: gloB (G114_06195, N9VML7)
  an S-(2-hydroxyacyl)glutathione + H2O = a 2-hydroxy carboxylate + glutathione + H(+) [RHEA:21864]
